Protein lipoylation via endogenous pathway in Cricetibacter osteomyelitidis

Class: Protein modification. Proteins placed by automatic annotation (unreviewed entries).

Sub-pathway: protein N(6)-(lipoyl)lysine from octanoyl-[acyl-carrier-protein]
Step 1 of 2: lipoyl(octanoyl) transferase (EC 2.3.1.181). Genes: lipB (EDC44_12531, A0A4R2SPU7)
  octanoyl-[ACP] + L-lysyl-[protein] = N(6)-octanoyl-L-lysyl-[protein] + holo-[ACP] + H(+) [RHEA:17665]
Step 2 of 2: lipoyl synthase (EC 2.8.1.8). Genes: lipA (EDC44_12532, A0A4R2SS76)
  [[Fe-S] cluster scaffold protein carrying a second [4Fe-4S](2+) cluster] + N(6)-octanoyl-L-lysyl-[protein] + 2 oxidized [2Fe-2S]-[ferredoxin] + 2 S-adenosyl-L-methionine + 4 H(+) = [[Fe-S] cluster scaffold protein] + N(6)-[(R)-dihydrolipoyl]-L-lysyl-[protein] + 4 Fe(3+) + 2 hydrogen sulfide + 2 5'-deoxyadenosine + 2 L-methionine + 2 reduced [2Fe-2S]-[ferredoxin] [RHEA:16585]
